GDP-L-galactose biosynthesis

Organism: Catharanthus roseus
Source: CroseusCyc enzyme list, placed on PMN pathways by enzyme name (computationally predicted pathway/genome database)
The source copy stores no step order; order and directions below are inferred from shared metabolites.

Identifier: PWY-5115
Pathway class: GDP-sugar Biosynthesis
Linked pathways: GDP-α-D-mannose -> GDP-mannose biosynthesis; GDP-β-L-galactose -> L-ascorbate biosynthesis I (L-galactose pathway)
Evidence in the reference record: computational

Summary (from the reference record of this pathway):
General Information: GDP-L-galactose is a nucleotide-sugar that is used as biosynthetic precursor of L-galactosyl residues in polysaccharides and oligosaccharides in plants [PMID 15134748, 14991405]. The L-galactosyl residues of cell wall polysaccharides, as well as those of glycoproteins only represent relatively minor components of those compounds, which helps explain the relative scarcity of information available concerning their biosynthesis. Importantly, GDP-L-galactose is also used in L-ascorbate biosynthesis I (L-galactose pathway) in plants. Enzymatic steps: The key enzyme for the conversion of GDP-D-mannose to GDP-L-galactose is the bifunctional GDP-D-mannose 3",5"-epimerase (GME) which catalyzes the reversible, dual epimerization of GDP-D-mannose into both GDP-L-galactose and GDP-L-gulose [PMID 12954627, 16413588].

Reactions in order:
1. GDP-β-L-gulose <=> GDP-α-D-mannose (EC 5.1.3; RXN-7771)
   no enzyme is linked to this step in the database
2. GDP-α-D-mannose <=> GDP-β-L-galactose (EC 5.1.3.18; RXN-1882)
   enzyme: GDP-D-mannose:GDP-L-gulose epimerase, encoded by CRO_139479, CRO_121803

Genes (2): CRO_139479, CRO_121803
